# Photosynthesis > photophosphorylation > cytochrome b6/f complex > assembly > CCB cytochrome b6 maturation system (system IV) > assembly factor *(CCB4)

Organism: Solanum tuberosum
Source: MapMan bin assignment (Mercator4 v7, UniTato)

Genes assigned to this bin (1):
- Soltu.DM.04G000110

Identifier: 1.1.2.9.1.4
Parent bin: Photosynthesis > photophosphorylation > cytochrome b6/f complex > assembly > CCB cytochrome b6 maturation system (system IV)
